Propanoate metabolism in Mycobacterium malmesburyense WCM 7299
Subsystem of EMBL GEMs Mycobacterium malmesburyense WCM 7299, a genome-scale metabolic model of Mycobacterium malmesburyense WCM 7299. It holds 3 reactions and 10 genes.
The model file names no subsystems; reactions are grouped by the subsystem or pathway that their identifiers have in BiGG, VMH, KEGG or MetaCyc, so a group may be only a fragment of its pathway.

1. Acetyl-CoA synthase (propionate) (ACS2), EC 6.2.1.17
   ATP + CoA + Propionate (n-C3:0) → AMP + Propanoyl-CoA + Diphosphate  (cytosol)
   Genes: WP_090342366.1 or WP_090343099.1 or WP_090344502.1

2. Propionyl-CoA carboxylase (PPCOAC), EC 6.4.1.3
   ATP + Bicarbonate + Propanoyl-CoA → ADP + H+ + (S)-Methylmalonyl-CoA + Phosphate  (cytosol)
   Genes: WP_090341659.1 or (WP_090339800.1 and WP_090342983.1) or (WP_090339802.1 and WP_090341492.1) or (WP_090342167.1 and WP_090342985.1) or (WP_090342983.1 and WP_090342985.1)

3. (S)-Methylmalonate semialdehyde:NAD+ oxidoreductase (CoA-propanoylating) (MMTSAO), EC 1.2.1.27
   CoA + NAD+ + (S)-Methylmalonate semialdehyde → CO2 + NADH + Propanoyl-CoA  (cytosol)